Gluconeogenesis in Acidaminococcus intestini RyC-MR95

Genome GCF_000230275.1 (Negativicutes); 2 of 6 orthologous groups present.

- PpsA, Phosphoenolpyruvate synthase/pyruvate phosphate dikinase (COG0574; EC 2.7.9.1;EC 2.7.9.2): ACIN_RS10520 (WP_009015398.1, 796 aa)
- PckA, Phosphoenolpyruvate carboxykinase, ATP-dependent (COG1866; EC 4.1.1.49): ACIN_RS02275 (WP_009014894.1, 521 aa)
Not found in this genome: PckG (COG1274), Fbp (COG0158), FbpC (COG3855), SuhB (COG0483)
